Organism: Sorghum bicolor
Source: MapMan bin assignment (PLAZA 5.0)

Genes assigned to this bin (1):
- LOC8061673 (uncharacterized protein At3g49055)

MapMan bin: Vesicle trafficking > post-Golgi trafficking > vesicle tethering > RAB5-RAB7-dependent pathway > RAB5 plant-specific effector (PUF2)
Identifier: 22.3.4.5.4
Parent bin: Vesicle trafficking > post-Golgi trafficking > vesicle tethering > RAB5-RAB7-dependent pathway
